Photosynthesis > photophosphorylation > photosystem II > repair and reassembly cycle > assembly factor (HHL1)
Prasinoderma coloniale, MapMan bin assignment (PLAZA 5.0)

Identifier: 1.1.1.4.6
Parent bin: Photosynthesis > photophosphorylation > photosystem II > repair and reassembly cycle

Genes assigned to this bin (1):
- PRCOL_00000361
